FMN biosynthesis in Actinomyces bowdenii

Class: Cofactor biosynthesis. Proteins placed by automatic annotation (unreviewed entries).

Sub-pathway: FMN from riboflavin (ATP route)
Step 1 of 1: riboflavin kinase (EC 2.7.1.26); FAD synthase (EC 2.7.7.2). Genes: EII10_04700 (A0A3P1V777)
  riboflavin + ATP = FMN + ADP + H(+) [RHEA:14357]
  FMN + ATP + H(+) = FAD + diphosphate [RHEA:17237]
